Organism: Davidia involucrata
Source: MapMan bin assignment (PLAZA 5.0)

Genes assigned to this bin (2):
- Dinv42198
- Dinv15769

MapMan bin: Amino acid metabolism > biosynthesis > aspartate family > aspartate-derived amino acids > methionine > salvage pathway > methylthioribose kinase (MTK)
Identifier: 4.1.2.2.6.4.2
Parent bin: Amino acid metabolism > biosynthesis > aspartate family > aspartate-derived amino acids > methionine > salvage pathway
